Organism: Chryseobacterium glaciei. Proteins placed by automatic annotation (unreviewed entries).

Other members. Genes: A0O34_01540 (A0A172XQW6)

Pathway: dimethylallyl diphosphate biosynthesis (isoprenoid biosynthesis) in Chryseobacterium glaciei.
